MapMan bin: RNA biosynthesis > RNA polymerase II-dependent transcription > transcription elongation > SPT6-IWS1 transcription elongation complex > component IWS1
Species: Lotus japonicus
Database: MapMan bin assignment (PLAZA 5.0)
Identifier: 15.3.5.4.2
Parent bin: RNA biosynthesis > RNA polymerase II-dependent transcription > transcription elongation > SPT6-IWS1 transcription elongation complex

Genes assigned to this bin (2):
- Lj2g0001165
- Lj2g0027923
